EMBL GEMs Microbacterium oxydans: Transport, Outer Membrane
Organism: Microbacterium oxydans
13 reactions and 1 gene.
The model file names no subsystems; reactions are grouped by the subsystem or pathway that their identifiers have in BiGG, VMH, KEGG or MetaCyc, so a group may be only a fragment of its pathway.

reaction | equation | compartment | EC | gene rule | PMID
Ketogluconate transport via diffusion  extracellular to periplasm | 2-Dehydro-D-gluconate [extracellular space] <-> 2-Dehydro-D-gluconate [periplasm] | several | - | - | -
4-hydroxybenzaldehyde transport via diffusion (extracellular to periplasm) | 4-Hydroxybenzaldehyde [extracellular space] <-> 4-Hydroxybenzaldehyde [periplasm] | several | - | - | -
4-Hydroxybenzoate transport (extracellular) | 4-Hydroxybenzoate [extracellular space] <-> 4-Hydroxybenzoate [periplasm] | several | - | - | -
Adenosine transport via diffusion (extracellular to periplasm) | Adenosine [extracellular space] <-> Adenosine [periplasm] | several | - | - | -
Benzaldehyde transport via diffusion (Extra-organism to periplasm) | Benzaldehyde [periplasm] <-> Benzaldehyde [extracellular space] | several | - | - | -
Catechol transport via diffusion  extracellular to periplasm | Catechol [extracellular space] <-> Catechol [periplasm] | several | - | - | -
Fe-enterobactin transport via ton system (extracellular) | Fe-enterobactin [extracellular space] + H+ [periplasm] -> H+ [cytosol] + Fe-enterobactin [periplasm] | several | - | - | -
4-hydroxyphenylacetate transport via diffusion (extracellular to periplasm) | 4-Hydroxyphenylacetate [extracellular space] <-> 4-Hydroxyphenylacetate [periplasm] | several | - | WP_091031140.1 | -
Inosine transport via diffusion (extracellular to periplasm) | Inosine [extracellular space] <-> Inosine [periplasm] | several | - | - | -
Octadecanoate transport via facilitated irreversible diffusion (extracellular to periplasm) | Octadecanoate (n-C18:0) [extracellular space] -> Octadecanoate (n-C18:0) [periplasm] | several | - | - | -
Protoheme transport irreversible out via diffusion (periplasm to extracellular) | Protoheme [periplasm] -> Protoheme [extracellular space] | several | - | - | -
Uridine transport via diffusion (extracellular to periplasm) | Uridine [extracellular space] <-> Uridine [periplasm] | several | - | - | -
Vanillate transport via diffusion  extracellular to periplasm | Vanillate [extracellular space] <-> Vanillate [periplasm] | several | - | - | -